MapMan bin: Photosynthesis > calvin cycle > fructose-1,6-bisphosphatase
Species: Erigeron canadensis
Database: MapMan bin assignment (PLAZA 5.0)
Identifier: 1.2.6
Parent bin: Photosynthesis > calvin cycle

Genes assigned to this bin (2):
- ECA236G2478
- ECA248G0019
